Phenylalanine metabolism in Prevotella lascolaii (metagenomic species pangenome msp_0260)
Subsystem of Gut microbiome atlas model msp_0260, a genome-scale metabolic model of Prevotella lascolaii (metagenomic species pangenome msp_0260). It holds 4 reactions.
The model file names no subsystems; reactions are grouped by the subsystem or pathway that their identifiers have in BiGG, VMH, KEGG or MetaCyc, so a group may be only a fragment of its pathway.

1. L-Phenylalanine:2-oxoglutarate aminotransferase, EC 2.6.1.1, 2.6.1.1, 2.6.1.9, 2.6.1.5, 2.6.1.57, 2.6.1.58, 2.6.1.9
   2-Oxoglutarate + L-Phenylalanine <=> L-Glutamate + Phenylpyruvate  (cytosol)

2. S-Adenosyl-L-methionine:caffeoyl-CoA 3-O-methyltransferase, EC 2.1.1.104
   S-Adenosyl-L-methionine + Caffeoyl-CoA => S-Adenosyl-homocysteine + H+ + Feruloyl-CoA  (cytosol)

3. Phenylacetate:CoA ligase, EC 6.2.1.30
   ATP + CoA + PACT => PPi + AMP + Phenylacetyl-CoA  (cytosol)

4. (S)-3-hydroxyacyl-CoA:NAD+ oxidoreductase, EC 1.1.1.35
   NADH + H+ + 3-Oxoadipyl-CoA => NAD + (3S)-3-Hydroxyadipyl-CoA  (cytosol)